A KEGG organism pathway
Organism: Hypericibacter adhaerens (Prokaryotes > Bacteria > Alphaproteobacteria > Hypericibacter)
Projected from a reference pathway through KEGG orthologs, so not all of it need apply to this organism.

Reactions
- 3-[(3aS,4S,5R,7aS)-5-Hydroxy-7a-methyl-1-oxooctahydro-1H-inden-4-yl]-3-oxopropanoyl-CoA => Acetyl-CoA + (3aS,4S,5R,7aS)-5-Hydroxy-7a-methyl-1-oxooctahydro-1H-indene-4-carboxyl-CoA. 3-[(3aS,4S,5R,7aS)-5-Hydroxy-7a-methyl-1-oxooctahydro-1H-inden-4-yl]-3-oxopropanoyl-CoA + CoA <=> (3aS,4S,5R,7aS)-5-Hydroxy-7a-methyl-1-oxooctahydro-1H-indene-4-carboxyl-CoA + Acetyl-CoA (R13479, EC 2.3.1.16). Catalysed by acetyl-CoA acyltransferase: FRZ61_47730.
- 9-Carboxy-6-methyl-3,7-dioxononanoyl-CoA => Acetyl-CoA + 7-Carboxy-4-methyl-5-oxoheptanoyl-CoA. 9-Carboxy-6-methyl-3,7-dioxononanoyl-CoA + CoA <=> 7-Carboxy-4-methyl-5-oxoheptanoyl-CoA + Acetyl-CoA (R13483, EC 2.3.1.16). Catalysed by acetyl-CoA acyltransferase: FRZ61_47730.
- 3,24-Dioxocholest-4-en-26-oyl-CoA => Propanoyl-CoA + 3-Oxochol-4-en-24-oyl-CoA. 3,24-Dioxocholest-4-en-26-oyl-CoA + CoA <=> 3-Oxochol-4-en-24-oyl-CoA + Propanoyl-CoA (R13467, EC 2.3.1.16). Catalysed by acetyl-CoA acyltransferase: FRZ61_47730.
- 3,22-Dioxochol-4-en-24-oyl-CoA => Acetyl-CoA + 3-Oxopregnene-20-carboxyl-CoA. 3,22-Dioxochol-4-en-24-oyl-CoA + CoA <=> 3-Oxopregnene-20-carboxyl-CoA + Acetyl-CoA (R13471, EC 2.3.1.16). Catalysed by acetyl-CoA acyltransferase: FRZ61_47730.

The pathway described above: Steroid degradation - Hypericibacter adhaerens
KEGG pathway hadh00984
Class: Metabolism > Xenobiotics biodegradation and metabolism
